Organism: Cedecea neteri. Proteins placed by automatic annotation (unreviewed entries).

Sub-pathway: sulfite from sulfate
Step 1 of 3: sulfate adenylyltransferase (EC 2.7.7.4). Genes: cysD (JT31_16675, A0A089Q6W5), cysN (JT31_16680, A0A089RI79)
  sulfate + ATP + H(+) = adenosine 5'-phosphosulfate + diphosphate [RHEA:18133]
Step 2 of 3: adenylyl-sulfate kinase (EC 2.7.1.25). Genes: cysC (JT31_16685, A0A089Q4I4)
  adenosine 5'-phosphosulfate + ATP = 3'-phosphoadenylyl sulfate + ADP + H(+) [RHEA:24152]
Step 3 of 3: phosphoadenylyl-sulfate reductase (thioredoxin) (EC 1.8.4.8). Genes: cysH (JT31_16665, A0A089Q0J4)
  [thioredoxin]-disulfide + sulfite + adenosine 3',5'-bisphosphate + 2 H(+) = [thioredoxin]-dithiol + 3'-phosphoadenylyl sulfate [RHEA:11724]

Sub-pathway: hydrogen sulfide from sulfite (NADPH route)
Step 1 of 1: assimilatory sulfite reductase (NADPH) (EC 1.8.1.2). Genes: cysI (JT31_16660, A0A089Q4H8), cysJ (JT31_16655, A0A089RI75)
  hydrogen sulfide + 3 NADP(+) + 3 H2O = sulfite + 3 NADPH + 4 H(+) [RHEA:13801]

Pathway: hydrogen sulfide biosynthesis (sulfur metabolism) in Cedecea neteri.
